RNA biosynthesis > transcriptional regulation > MYB  transcription factor superfamily > transcription factor (MYB)
Physcomitrium patens, MapMan bin assignment (PLAZA 5.0)

Identifier: 15.5.2.1
Parent bin: RNA biosynthesis > transcriptional regulation > MYB  transcription factor superfamily

Genes assigned to this bin (52):
- LOC112273291 (uncharacterized LOC112273291)
- LOC112273443 (myb-related protein Pp1)
- LOC112274503 (MYB-like transcription factor 4)
- LOC112275761 (uncharacterized LOC112275761)
- LOC112277227 (uncharacterized LOC112277227)
- LOC112277807 (transcription factor MYB8)
- LOC112277813 (uncharacterized LOC112277813)
- LOC112278795 (uncharacterized LOC112278795)
- LOC112279541 (uncharacterized LOC112279541)
- LOC112280651 (myb-related protein Pp1)
- LOC112280761 (uncharacterized LOC112280761)
- LOC112280911 (uncharacterized LOC112280911)
- LOC112281011 (uncharacterized LOC112281011)
- LOC112281153 (uncharacterized LOC112281153)
- LOC112282862 (transcription factor MYB1)
- LOC112282891 (uncharacterized LOC112282891)
- LOC112283293 (uncharacterized LOC112283293)
- LOC112283400 (uncharacterized LOC112283400)
- LOC112283659 (uncharacterized LOC112283659)
- LOC112284400 (uncharacterized LOC112284400)
- LOC112284478 (myb-related protein Pp1)
- LOC112284706 (uncharacterized LOC112284706)
- LOC112286244 (uncharacterized LOC112286244)
- LOC112286464 (uncharacterized LOC112286464)
- LOC112287468 (uncharacterized LOC112287468)
- LOC112287608 (transcription factor MYB3R-1)
- LOC112288152 (uncharacterized LOC112288152)
- LOC112288276 (uncharacterized LOC112288276)
- LOC112288298 (myb-related protein Pp1)
- LOC112288299 (uncharacterized LOC112288299)
- LOC112288463 (uncharacterized LOC112288463)
- LOC112289276 (uncharacterized LOC112289276)
- LOC112289433 (uncharacterized LOC112289433)
- LOC112290804 (uncharacterized LOC112290804)
- LOC112291924 (uncharacterized LOC112291924)
- LOC112292144 (uncharacterized LOC112292144)
- LOC112292244 (uncharacterized LOC112292244)
- LOC112292506 (myb-related protein Pp2)
- LOC112292737 (uncharacterized LOC112292737)
- LOC112293216 (uncharacterized LOC112293216)
- LOC112293267 (uncharacterized LOC112293267)
- LOC112294109 (uncharacterized LOC112294109)
- LOC112294159 (uncharacterized LOC112294159)
- LOC112294713 (transcription factor MYB41)
- LOC112296039 (myb-related protein 315)
- Pp3c14_14030
- Pp3c14_14040
- Pp3c15_19246
- Pp3c18_340
- Pp3c8_16720
- Pp3c9_15970
- Pp3c9_15975
